Path2Models BMID000000141823: Ubiquinone and other terpenoid-quinone biosynthesis
Organism: Uncinocarpus reesii (strain UAMH 1704)
15 reactions and 12 genes.
The model assigns no subsystems; reactions are grouped by the KEGG pathway of their KEGG reaction, so a group may be only a fragment of its pathway. Arrows are two-way because the pipeline did not curate directions.

reaction | equation | compartment | EC | gene rule | PMID
MNXR3953_i: S-adenosyl-L-methionine:3-(all-trans-octaprenyl)benzene-1,2-diol 2-O-methyltransferase | H(+) + 2-methoxy-6-(all-trans-octaprenyl)phenol + S-adenosyl-L-homocysteine <=> S-adenosyl-L-methionine + 3-(all-trans-octaprenyl)benzene-1,2-diol | intracellular | 2.1.1.222, 2.1.1.64 | UREG_00594 | -
MNXR18371_i: S-adenosyl-L-methionine:3-polyprenylcatechol 1-O-methyltransferase | H(+) + S-adenosyl-L-homocysteine + 2-Polyprenyl-6-methoxyphenol <=> S-adenosyl-L-methionine + 2-Polyprenyl-6-hydroxyphenol | intracellular | 2.1.1.222 | UREG_00594 | -
MNXR60921_i: R08781 | S-adenosyl-L-homocysteine + Ubiquinone <=> S-adenosyl-L-methionine + 2-Polyprenyl-3-methyl-5-hydroxy-6-methoxy-1,4-benzoquinone | intracellular | 2.1.1.114, 2.1.1.64 | UREG_00594 | -
MNXR60918_i: R08775 | H2O + NADP(+) + 2-Polyprenyl-3-methyl-5-hydroxy-6-methoxy-1,4-benzoquinone <=> H(+) + dioxygen + NADPH + 2-Polyprenyl-3-methyl-6-methoxy-1,4-benzoquinone | intracellular | 1.14.13.- | UREG_06138 | -
MNXR60917_i: R08774 | S-adenosyl-L-homocysteine + 2-Polyprenyl-3-methyl-6-methoxy-1,4-benzoquinone <=> S-adenosyl-L-methionine + 2-Polyprenyl-6-methoxy-1,4-benzoquinone | intracellular | 2.1.1.201 | UREG_01279 | -
MNXR18374_i: R08773 | H2O + 2-Polyprenyl-6-methoxy-1,4-benzoquinone <=> dioxygen + 2-Polyprenyl-6-methoxyphenol | intracellular | 1.14.13.- | UREG_00625 | -
MNXR120_i: 4-Hydroxyphenylpyruvate:oxygen oxidoreductase (hydroxylating,decarboxylating) | CO(2) + homogentisate <=> 3-(4-hydroxyphenyl)pyruvate + dioxygen | intracellular | 1.13.11.27 | UREG_00277 or UREG_01236 or UREG_05130 | -
MNXR32524_i: L-tyrosine:2-oxoglutarate aminotransferase | 2-oxoglutarate + L-tyrosine zwitterion <=> 3-(4-hydroxyphenyl)pyruvate + L-glutamate | intracellular | 2.6.1.1, 2.6.1.5, 2.6.1.57, 2.6.1.9 | UREG_01826 or UREG_02186 or UREG_05144 or UREG_07190 | -
MNXR15863_i: R04982 | H2O + 2-hexaprenyl-6-methoxy-1,4-benzoquinone <=> dioxygen + 2-hexaprenyl-6-methoxyphenol | intracellular | 1.14.13.- | UREG_00625 | -
MNXR59753_i: R04984 | H(+) + H2O + NADP(+) + 2-Hexaprenyl-3-methyl-5-hydroxy-6-methoxy-1,4-benzoquinone <=> H(+) + dioxygen + NADPH + 2-Hexaprenyl-3-methyl-6-methoxy-1,4-benzoquinone | intracellular | 1.14.13.- | UREG_06138 | -
MNXR59752_i: R04983 | H(+) + S-adenosyl-L-homocysteine + 2-Hexaprenyl-3-methyl-6-methoxy-1,4-benzoquinone <=> S-adenosyl-L-methionine + 2-hexaprenyl-6-methoxy-1,4-benzoquinone | intracellular | 2.1.1.201 | UREG_01279 | -
MNXR59897_i: R05614 | H(+) + S-adenosyl-L-homocysteine + Ubiquinone-8 <=> S-adenosyl-L-methionine + 5-hydroxy-6-methoxy-3-methyl-2-octaprenyl-1,4-benzoquinone | intracellular | 2.1.1.64 | UREG_00594 | -
MNXR59756_i: Polyisopentenylpyrolinate:4-hydroxybenzoate nonaprenyltransferase | H(+) + diphosphate(3-) + 4-Hydroxy-3-polyprenylbenzoate <=> 4-hydroxybenzoate + all-trans-Polyprenyl diphosphate | intracellular | 2.5.1.-, 2.5.1.39 | UREG_05656 | -
MNXR59898_i: R05616 | all-trans-Hexaprenyl diphosphate + 4-hydroxybenzoate <=> diphosphate(3-) + 3-hexaprenyl-4-hydroxybenzoate | intracellular | 2.5.1.-, 2.5.1.39 | UREG_05656 | -
MNXR58354_i: solanesyl-diphosphate:4-hydroxybenzoate nonaprenyltransferase | H(+) + diphosphate(3-) + nonaprenyl-4-hydroxybenzoate <=> 4-hydroxybenzoate + Solanesyl diphosphate | intracellular | 2.5.1.39 | UREG_05656 | -

Genes: UREG_00594, UREG_05656, UREG_00277, UREG_01236, UREG_05130, UREG_01826, UREG_02186, UREG_05144, UREG_07190, UREG_00625, UREG_01279, UREG_06138